Regulon: Spipo0G0131300 targets
Species: Spirodela polyrhiza
Database: PlantRegMap
Method: promoter scan with the factor's binding motif, no further support

Genes with the motif in their promoter (1033):
Spipo1G0080300, Spipo3G0027600, Spipo16G0038700, Spipo13G0024400, Spipo14G0029800, Spipo1G0041400, Spipo7G0066500, Spipo4G0010600, Spipo3G0050100, Spipo8G0010900, Spipo17G0024400, Spipo16G0012800, Spipo5G0043700, Spipo0G0143900, Spipo1G0002200, Spipo10G0032000, Spipo1G0118400, Spipo24G0001800, Spipo2G0013100, Spipo7G0068900, Spipo3G0057500, Spipo22G0013100, Spipo27G0006700, Spipo20G0034300, Spipo18G0023100,
Spipo2G0087800, Spipo0G0165600, Spipo32G0007100, Spipo7G0037700, Spipo23G0009000, Spipo18G0037600, Spipo10G0045500, Spipo2G0027900, Spipo7G0015900, Spipo3G0083900, Spipo2G0047000, Spipo16G0010700, Spipo1G0000500, Spipo1G0006600, Spipo4G0036600, Spipo2G0102300, Spipo28G0005400, Spipo4G0065300, Spipo14G0049300, Spipo4G0040400, Spipo24G0007400, Spipo5G0060600, Spipo3G0079400, Spipo1G0073300, Spipo15G0018600,
Spipo2G0046300, Spipo4G0114000, Spipo3G0070900, Spipo9G0060100, Spipo6G0058400, Spipo28G0008300, Spipo27G0017600, Spipo5G0041400, Spipo4G0084300, Spipo0G0029700, Spipo0G0105400, Spipo26G0029600, Spipo0G0152000, Spipo3G0107300, Spipo4G0005700, Spipo5G0000200, Spipo17G0024200, Spipo0G0112800, Spipo26G0025600, Spipo2G0004600, Spipo29G0001800, Spipo1G0003300, Spipo5G0049800, Spipo6G0017400, Spipo16G0012700,
Spipo2G0007900, Spipo17G0005400, Spipo24G0014700, Spipo21G0010800, Spipo9G0036100, Spipo6G0015700, Spipo26G0008400, Spipo14G0026100, Spipo6G0019500, Spipo0G0031100, Spipo24G0013500, Spipo1G0093200, Spipo0G0025500, Spipo3G0060800, Spipo5G0064300, Spipo24G0021200, Spipo21G0000200, Spipo2G0053600, Spipo11G0026900, Spipo11G0043100, Spipo32G0007200, Spipo14G0040700, Spipo7G0041800, Spipo1G0080700, Spipo19G0015300,
Spipo0G0154800, Spipo2G0084700, Spipo14G0049800, Spipo7G0023100, Spipo11G0027100, Spipo6G0033200, Spipo13G0052200, Spipo2G0088300, Spipo23G0019600, Spipo4G0063400, Spipo18G0026200, Spipo9G0069100, Spipo0G0104800, Spipo19G0016400, Spipo3G0001700, Spipo0G0049800, Spipo9G0061700, Spipo23G0041100, Spipo16G0039600, Spipo29G0014200, Spipo1G0069900, Spipo13G0053700, Spipo5G0057800, Spipo21G0022600, Spipo12G0057600,
Spipo10G0012200, Spipo9G0022400, Spipo22G0028300, Spipo8G0052900, Spipo6G0066500, Spipo10G0049200, Spipo19G0016200, Spipo0G0156700, Spipo14G0058800, Spipo3G0040300, Spipo6G0013400, Spipo1G0066600, Spipo13G0010000, Spipo19G0003100, Spipo14G0014200, Spipo2G0010200, Spipo22G0030200, Spipo28G0013100, Spipo19G0031300, Spipo25G0003800, Spipo2G0080900, Spipo31G0007600, Spipo7G0007700, Spipo2G0092000, Spipo22G0042300,
Spipo10G0029100, Spipo2G0041800, Spipo0G0017800, Spipo23G0015600, Spipo3G0039400, Spipo10G0042100, Spipo7G0015600, Spipo28G0017600, Spipo15G0013100, Spipo2G0037200, Spipo21G0004300, Spipo6G0012300, Spipo0G0125900, Spipo20G0025100, Spipo7G0004300, Spipo0G0053400, Spipo16G0056200, Spipo19G0013500, Spipo1G0069800, Spipo28G0002700, Spipo29G0020500, Spipo9G0023300, Spipo0G0006900, Spipo18G0010800, Spipo4G0010900,
Spipo24G0016200, Spipo26G0021000, Spipo28G0013400, Spipo23G0020200, Spipo19G0019800, Spipo23G0018500, Spipo14G0026500, Spipo2G0050900, Spipo9G0014900, Spipo3G0011400, Spipo16G0049500, Spipo2G0115100, Spipo5G0027400, Spipo7G0018900, Spipo4G0047200, Spipo0G0031700, Spipo17G0035400, Spipo28G0011200, Spipo24G0018000, Spipo10G0029000, Spipo3G0050600, Spipo28G0010200, Spipo21G0002000, Spipo7G0026600, Spipo22G0041100,
Spipo3G0072000, Spipo2G0110700, Spipo8G0027800, Spipo15G0041100, Spipo12G0014800, Spipo13G0023300, Spipo1G0016200, Spipo16G0020100, Spipo11G0031200, Spipo14G0007500, Spipo4G0085700, Spipo7G0051800, Spipo7G0031300, Spipo14G0057400, Spipo0G0184800, Spipo13G0029200, Spipo23G0022100, Spipo0G0176700, Spipo10G0030000, Spipo3G0063800, Spipo22G0025800, Spipo22G0000800, Spipo4G0046200, Spipo7G0045500, Spipo23G0004600,
Spipo5G0067100, Spipo32G0002600, Spipo23G0018100, Spipo5G0021300, Spipo18G0039300, Spipo31G0005500, Spipo0G0075400, Spipo1G0074800, Spipo3G0020600, Spipo21G0013600, Spipo19G0030600, Spipo22G0038300, Spipo5G0061200, Spipo18G0031900, Spipo28G0011900, Spipo20G0004800, Spipo28G0008200, Spipo26G0029500, Spipo0G0147400, Spipo27G0014800, Spipo17G0034300, Spipo3G0053700, Spipo1G0066500, Spipo24G0024100, Spipo2G0007800,
Spipo2G0007000, Spipo3G0004200, Spipo15G0001000, Spipo10G0038400, Spipo2G0112200, Spipo13G0006600, Spipo3G0063900, Spipo0G0000200, Spipo16G0051800, Spipo11G0049300, Spipo8G0009800, Spipo8G0008700, Spipo11G0028800, Spipo0G0085100, Spipo3G0022400, Spipo19G0031400, Spipo3G0036400, Spipo1G0053100, Spipo6G0014600, Spipo29G0005200, Spipo9G0055100, Spipo21G0014400, Spipo28G0023400, Spipo0G0051500, Spipo26G0029700,
Spipo12G0061600, Spipo3G0094400, Spipo25G0016800, Spipo5G0065900, Spipo0G0186500, Spipo25G0019800, Spipo0G0020500, Spipo2G0093100, Spipo12G0053100, Spipo24G0021700, Spipo16G0011500, Spipo11G0023200, Spipo3G0036900, Spipo6G0065300, Spipo11G0012700, Spipo13G0006700, Spipo17G0011100, Spipo11G0009400, Spipo23G0024800, Spipo23G0000800, Spipo17G0010700, Spipo24G0027300, Spipo2G0097800, Spipo10G0037200, Spipo2G0108600,
Spipo22G0031900, Spipo16G0023400, Spipo5G0048800, Spipo11G0056600, Spipo1G0090100, Spipo12G0049000, Spipo1G0098900, Spipo15G0046600, Spipo0G0161300, Spipo11G0060900, Spipo2G0078100, Spipo1G0059800, Spipo0G0158300, Spipo32G0003300, Spipo16G0035200, Spipo4G0009800, Spipo0G0064800, Spipo4G0115900, Spipo2G0067100, Spipo21G0022400, Spipo10G0016600, Spipo26G0023900, Spipo10G0049000, Spipo2G0016400, Spipo13G0046800,
Spipo12G0001000, Spipo4G0021200, Spipo21G0009400, Spipo12G0062800, Spipo2G0064000, Spipo17G0024500, Spipo1G0007700, Spipo22G0029900, Spipo11G0020600, Spipo3G0063600, Spipo2G0093000, Spipo2G0055900, Spipo2G0074400, Spipo16G0004500, Spipo1G0052800, Spipo3G0064700, Spipo9G0054800, Spipo17G0017100, Spipo30G0012300, Spipo21G0020600, Spipo5G0030000, Spipo21G0026500, Spipo4G0081200, Spipo19G0018400, Spipo0G0140000,
Spipo6G0038300, Spipo26G0011000, Spipo18G0018100, Spipo2G0095500, Spipo3G0044400, Spipo1G0042000, Spipo29G0020100, Spipo2G0011000, Spipo29G0027300, Spipo0G0112000, Spipo21G0020400, Spipo2G0039800, Spipo16G0006400, Spipo9G0000400, Spipo15G0036300, Spipo29G0006700, Spipo21G0022500, Spipo1G0067000, Spipo21G0032200, Spipo5G0069000, Spipo20G0023300, Spipo7G0042000, Spipo28G0015700, Spipo7G0026200, Spipo7G0024300,
Spipo2G0088700, Spipo0G0001500, Spipo11G0030200, Spipo4G0068400, Spipo1G0056400, Spipo11G0050900, Spipo4G0031800, Spipo13G0052400, Spipo2G0016700, Spipo4G0060800, Spipo4G0086300, Spipo2G0020500, Spipo2G0031100, Spipo24G0001500, Spipo3G0018700, Spipo15G0043000, Spipo30G0001000, Spipo3G0064400, Spipo9G0035500, Spipo13G0030300, Spipo5G0031700, Spipo3G0035200, Spipo4G0077500, Spipo24G0005100, Spipo0G0000900,
Spipo10G0029700, Spipo3G0089200, Spipo25G0006900, Spipo5G0057500, Spipo0G0074900, Spipo1G0080200, Spipo9G0050500, Spipo1G0117300, Spipo2G0009700, Spipo10G0039500, Spipo3G0037800, Spipo6G0056000, Spipo0G0066600, Spipo3G0070000, Spipo17G0015900, Spipo21G0011000, Spipo11G0043400, Spipo29G0013200, Spipo1G0125900, Spipo0G0121700, Spipo10G0010900, Spipo6G0016100, Spipo7G0014000, Spipo5G0019500, Spipo1G0031400,
Spipo4G0030800, Spipo6G0039600, Spipo0G0029000, Spipo2G0019700, Spipo16G0011300, Spipo19G0017100, Spipo12G0019900, Spipo2G0025600, Spipo24G0018500, Spipo8G0029700, Spipo22G0018000, Spipo5G0067900, Spipo1G0120200, Spipo28G0019500, Spipo5G0066600, Spipo2G0107800, Spipo2G0037600, Spipo17G0019300, Spipo24G0009800, Spipo15G0030200, Spipo29G0012600, Spipo1G0057500, Spipo16G0048300, Spipo4G0009500, Spipo28G0009700,
Spipo31G0013000, Spipo1G0096300, Spipo14G0041300, Spipo7G0049300, Spipo19G0004300, Spipo10G0034400, Spipo11G0040500, Spipo11G0020500, Spipo18G0033800, Spipo9G0062500, Spipo32G0008900, Spipo27G0015500, Spipo16G0001200, Spipo18G0009100, Spipo0G0020400, Spipo3G0017000, Spipo20G0009800, Spipo14G0023700, Spipo6G0062800, Spipo17G0025900, Spipo14G0015500, Spipo9G0047300, Spipo2G0095900, Spipo6G0003300, Spipo0G0187900,
Spipo2G0027400, Spipo0G0067800, Spipo23G0010100, Spipo6G0010300, Spipo21G0035000, Spipo19G0020300, Spipo14G0004400, Spipo1G0052600, Spipo3G0017500, Spipo4G0081300, Spipo23G0030800, Spipo0G0070800, Spipo30G0000700, Spipo1G0047800, Spipo16G0016900, Spipo13G0031900, Spipo10G0036300, Spipo2G0109100, Spipo28G0024200, Spipo23G0005500, Spipo21G0007900, Spipo3G0045400, Spipo15G0033200, Spipo16G0034200, Spipo11G0049800,
Spipo14G0018100, Spipo18G0032200, Spipo24G0024800, Spipo25G0015400, Spipo6G0007400, Spipo18G0019900, Spipo27G0006600, Spipo20G0026600, Spipo23G0010900, Spipo27G0009200, Spipo0G0076200, Spipo0G0084400, Spipo0G0105300, Spipo0G0166100, Spipo13G0010700, Spipo4G0112200, Spipo1G0105000, Spipo0G0043800, Spipo12G0043600, Spipo14G0036700, Spipo20G0031600, Spipo12G0014400, Spipo9G0022100, Spipo15G0047000, Spipo7G0007100,
Spipo22G0016900, Spipo22G0017000, Spipo2G0086600, Spipo2G0002500, Spipo9G0005900, Spipo12G0029300, Spipo4G0034600, Spipo11G0047100, Spipo14G0041500, Spipo21G0019800, Spipo3G0101300, Spipo23G0020500, Spipo2G0076200, Spipo4G0116700, Spipo15G0012200, Spipo18G0007000, Spipo2G0075000, Spipo7G0007000, Spipo19G0027200, Spipo22G0016300, Spipo3G0101400, Spipo4G0078000, Spipo18G0016800, Spipo6G0052700, Spipo9G0001600,
Spipo29G0010100, Spipo14G0054400, Spipo12G0061900, Spipo16G0022300, Spipo0G0176600, Spipo8G0030500, Spipo0G0052300, Spipo28G0011100, Spipo2G0073700, Spipo7G0036700, Spipo7G0014600, Spipo7G0065100, Spipo2G0010300, Spipo4G0010200, Spipo7G0037300, Spipo3G0023500, Spipo4G0045600, Spipo11G0026700, Spipo6G0000400, Spipo4G0066800, Spipo3G0031100, Spipo6G0074300, Spipo28G0009500, Spipo18G0011700, Spipo17G0042300,
Spipo2G0005700, Spipo0G0039600, Spipo0G0171600, Spipo17G0039800, Spipo5G0069400, Spipo26G0019500, Spipo18G0032900, Spipo3G0097400, Spipo29G0024600, Spipo21G0019600, Spipo3G0065000, Spipo7G0009600, Spipo1G0052700, Spipo2G0039900, Spipo0G0188000, Spipo2G0080200, Spipo5G0003700, Spipo26G0011100, Spipo18G0008800, Spipo4G0040000, Spipo22G0006300, Spipo10G0043700, Spipo6G0003500, Spipo26G0007700, Spipo21G0033000,
Spipo19G0015100, Spipo19G0027400, Spipo14G0006900, Spipo23G0007900, Spipo10G0039200, Spipo3G0001300, Spipo17G0014700, Spipo15G0044700, Spipo25G0001200, Spipo9G0051600, Spipo2G0099000, Spipo1G0006700, Spipo23G0013200, Spipo2G0037300, Spipo32G0009400, Spipo17G0018100, Spipo26G0029300, Spipo0G0051400, Spipo14G0053200, Spipo9G0030700, Spipo12G0052000, Spipo3G0047800, Spipo14G0042400, Spipo20G0008500, Spipo21G0037300,
Spipo12G0037200, Spipo2G0076600, Spipo4G0054300, Spipo3G0005500, Spipo20G0015900, Spipo24G0010500, Spipo2G0126400, Spipo15G0046700, Spipo7G0000800, Spipo23G0019200, Spipo19G0008300, Spipo4G0060300, Spipo5G0067000, Spipo17G0038600, Spipo31G0003900, Spipo11G0001800, Spipo2G0083200, Spipo27G0014200, Spipo21G0004200, Spipo3G0066400, Spipo24G0010900, Spipo7G0059100, Spipo0G0170600, Spipo3G0071700, Spipo1G0034900,
Spipo4G0058900, Spipo3G0054900, Spipo17G0046000, Spipo31G0002700, Spipo10G0024200, Spipo1G0060600, Spipo28G0000500, Spipo22G0032100, Spipo13G0038000, Spipo22G0005500, Spipo2G0006700, Spipo0G0065800, Spipo0G0076500, Spipo12G0033900, Spipo18G0013700, Spipo13G0034900, Spipo1G0101600, Spipo3G0066200, Spipo10G0016500, Spipo14G0039200, Spipo3G0085100, Spipo10G0014100, Spipo29G0014400, Spipo28G0008900, Spipo6G0065400,
Spipo1G0116700, Spipo7G0038300, Spipo4G0052000, Spipo0G0027600, Spipo3G0007100, Spipo14G0053700, Spipo0G0105900, Spipo24G0004500, Spipo16G0020200, Spipo3G0014700, Spipo3G0031800, Spipo10G0050200, Spipo3G0088800, Spipo12G0046900, Spipo1G0098800, Spipo7G0061800, Spipo4G0015700, Spipo1G0054900, Spipo18G0018000, Spipo30G0006800, Spipo0G0169000, Spipo29G0003800, Spipo3G0108900, Spipo2G0020300, Spipo2G0052000,
Spipo23G0021700, Spipo28G0004800, Spipo14G0041200, Spipo18G0019700, Spipo3G0086100, Spipo16G0052200, Spipo21G0024400, Spipo3G0002600, Spipo0G0027000, Spipo17G0000900, Spipo11G0050500, Spipo14G0058500, Spipo30G0009200, Spipo14G0034700, Spipo16G0043600, Spipo0G0016900, Spipo3G0024600, Spipo30G0009600, Spipo29G0004600, Spipo3G0078900, Spipo32G0009100, Spipo6G0033800, Spipo0G0122700, Spipo4G0058100, Spipo13G0009300,
Spipo21G0043800, Spipo27G0012200, Spipo28G0013900, Spipo0G0126000, Spipo4G0085000, Spipo3G0089500, Spipo3G0025800, Spipo2G0106400, Spipo13G0050200, Spipo9G0041200, Spipo5G0061100, Spipo30G0004400, Spipo5G0039500, Spipo1G0078900, Spipo11G0049000, Spipo28G0013200, Spipo1G0048000, Spipo10G0015700, Spipo0G0055700, Spipo15G0029200, Spipo8G0021900, Spipo21G0005500, Spipo1G0020500, Spipo8G0020900, Spipo22G0029800,
Spipo16G0041400, Spipo11G0011900, Spipo19G0035500, Spipo14G0058400, Spipo15G0031100, Spipo0G0155900, Spipo2G0092200, Spipo12G0009700, Spipo24G0019200, Spipo9G0048000, Spipo23G0014100, Spipo8G0011000, Spipo2G0102900, Spipo24G0005400, Spipo16G0053500, Spipo10G0013400, Spipo9G0063200, Spipo22G0042800, Spipo1G0017900, Spipo15G0004600, Spipo19G0032400, Spipo1G0020000, Spipo28G0000200, Spipo6G0051700, Spipo3G0035400,
Spipo8G0045200, Spipo14G0022500, Spipo31G0002800, Spipo4G0042200, Spipo1G0090800, Spipo4G0013200, Spipo9G0062800, Spipo21G0005600, Spipo3G0041300, Spipo1G0097000, Spipo23G0032100, Spipo3G0016900, Spipo23G0005100, Spipo22G0010100, Spipo14G0007400, Spipo0G0186400, Spipo12G0040900, Spipo3G0005800, Spipo4G0116500, Spipo5G0036600, Spipo21G0038300, Spipo21G0015400, Spipo19G0038500, Spipo3G0099100, Spipo1G0046800,
Spipo1G0034400, Spipo31G0009800, Spipo3G0064300, Spipo9G0010300, Spipo14G0039600, Spipo27G0000800, Spipo17G0048400, Spipo8G0037000, Spipo23G0040900, Spipo7G0048900, Spipo2G0007500, Spipo4G0058400, Spipo0G0050100, Spipo18G0032100, Spipo17G0037100, Spipo3G0075900, Spipo17G0044900, Spipo3G0083400, Spipo11G0012100, Spipo17G0011800, Spipo2G0043300, Spipo3G0049800, Spipo1G0114200, Spipo5G0051200, Spipo5G0055600,
Spipo3G0078800, Spipo3G0006100, Spipo0G0065700, Spipo12G0057700, Spipo29G0012700, Spipo4G0079800, Spipo12G0051100, Spipo16G0022000, Spipo7G0032300, Spipo4G0116400, Spipo23G0013100, Spipo11G0039700, Spipo0G0190300, Spipo8G0052700, Spipo0G0020600, Spipo13G0002000, Spipo10G0037600, Spipo4G0091600, Spipo20G0012700, Spipo4G0005900, Spipo8G0034000, Spipo4G0029900, Spipo5G0060900, Spipo4G0062200, Spipo18G0018900,
Spipo16G0007200, Spipo2G0061300, Spipo2G0060600, Spipo6G0002600, Spipo4G0034900, Spipo30G0011200, Spipo2G0062500, Spipo19G0008400, Spipo27G0012000, Spipo23G0018200, Spipo23G0022900, Spipo28G0006400, Spipo16G0014900, Spipo2G0093200, Spipo11G0035200, Spipo11G0049900, Spipo3G0023800, Spipo6G0060200, Spipo10G0044000, Spipo4G0115000, Spipo4G0055700, Spipo29G0001900, Spipo20G0005600, Spipo27G0010700, Spipo14G0044900,
Spipo0G0115000, Spipo23G0024200, Spipo14G0011200, Spipo0G0075600, Spipo16G0053000, Spipo1G0055700, Spipo4G0073000, Spipo6G0054300, Spipo12G0023400, Spipo7G0036900, Spipo4G0064500, Spipo0G0036600, Spipo7G0004200, Spipo0G0001000, Spipo6G0030900, Spipo5G0056700, Spipo31G0000500, Spipo0G0086700, Spipo27G0002900, Spipo3G0011300, Spipo30G0012200, Spipo23G0032200, Spipo2G0021800, Spipo23G0008400, Spipo7G0046100,
Spipo5G0074100, Spipo0G0050300, Spipo0G0046900, Spipo7G0044400, Spipo0G0025400, Spipo22G0021200, Spipo18G0015000, Spipo16G0013800, Spipo9G0000500, Spipo0G0000400, Spipo1G0086500, Spipo10G0033200, Spipo8G0007600, Spipo15G0014300, Spipo3G0034800, Spipo4G0060400, Spipo12G0053300, Spipo26G0029100, Spipo7G0017500, Spipo10G0011000, Spipo20G0009000, Spipo25G0003900, Spipo7G0023500, Spipo3G0007700, Spipo3G0080200,
Spipo1G0075600, Spipo5G0006800, Spipo0G0098900, Spipo8G0033400, Spipo4G0012600, Spipo8G0025700, Spipo7G0026300, Spipo15G0037000, Spipo15G0043200, Spipo3G0084200, Spipo6G0042900, Spipo4G0005000, Spipo1G0099900, Spipo1G0025800, Spipo17G0013500, Spipo0G0085600, Spipo0G0151400, Spipo23G0030700, Spipo13G0018100, Spipo9G0038700, Spipo0G0019900, Spipo4G0050900, Spipo3G0051800, Spipo12G0022700, Spipo2G0006500,
Spipo2G0052400, Spipo10G0042300, Spipo5G0022600, Spipo9G0007500, Spipo4G0008700, Spipo11G0012000, Spipo2G0038000, Spipo10G0015800, Spipo0G0072500, Spipo10G0025500, Spipo6G0066200, Spipo1G0033100, Spipo0G0109600, Spipo0G0164800, Spipo14G0038500, Spipo8G0064300, Spipo32G0003200, Spipo0G0022300, Spipo14G0031200, Spipo8G0041400, Spipo2G0114600, Spipo4G0088100, Spipo2G0103300, Spipo19G0016300, Spipo7G0056100,
Spipo16G0052100, Spipo11G0000600, Spipo8G0038900, Spipo22G0002400, Spipo0G0130200, Spipo12G0007600, Spipo20G0008600, Spipo4G0110300, Spipo9G0026900, Spipo19G0035600, Spipo8G0056700, Spipo4G0084200, Spipo27G0009100, Spipo14G0011300, Spipo10G0013600, Spipo0G0102300, Spipo3G0104300, Spipo5G0020800, Spipo23G0038800, Spipo18G0013800, Spipo3G0087800, Spipo0G0063200, Spipo13G0013900, Spipo18G0027500, Spipo31G0002600,
Spipo0G0120300, Spipo3G0086800, Spipo9G0065600, Spipo30G0007400, Spipo22G0001100, Spipo0G0147900, Spipo29G0006200, Spipo4G0042100, Spipo6G0052600, Spipo15G0035900, Spipo5G0068500, Spipo18G0015100, Spipo1G0109500, Spipo7G0012100, Spipo8G0017500, Spipo1G0014800, Spipo10G0031900, Spipo29G0003700, Spipo6G0047900, Spipo2G0045000, Spipo0G0052400, Spipo3G0014600, Spipo2G0019400, Spipo4G0073800, Spipo13G0035000,
Spipo19G0004500, Spipo5G0030400, Spipo6G0013600, Spipo3G0067800, Spipo12G0013200, Spipo8G0029200, Spipo29G0021500, Spipo1G0120400
